A KEGG organism pathway
Organism: Caballeronia sp. SBC2 (Prokaryotes > Bacteria > Betaproteobacteria > Caballeronia)
Derived from the reference map by orthology, which does not show that the pathway is active here.

Reaction sequence 1 (genes listed for only part of it):
Step 1: D-Glyceraldehyde 3-phosphate + Pyruvate <=> 1-Deoxy-D-xylulose 5-phosphate. Pyruvate + D-Glyceraldehyde 3-phosphate <=> 1-Deoxy-D-xylulose 5-phosphate + CO2 (R05636, EC 2.2.1.7). Catalysed by 1-deoxy-D-xylulose-5-phosphate synthase: dxs (SBC2_56900).
Step 2: 1-Deoxy-D-xylulose 5-phosphate => 2-C-Methyl-D-erythritol 4-phosphate. 2-C-Methyl-D-erythritol 4-phosphate + NADP+ <=> 1-Deoxy-D-xylulose 5-phosphate + NADPH + H+ (R05688, EC 1.1.1.267). Catalysed by 1-deoxy-D-xylulose-5-phosphate reductoisomerase: dxr (SBC2_14560).
Step 3: 2-C-Methyl-D-erythritol 4-phosphate => 4-(Cytidine 5'-diphospho)-2-C-methyl-D-erythritol. 2-C-Methyl-D-erythritol 4-phosphate + CTP <=> 4-(Cytidine 5'-diphospho)-2-C-methyl-D-erythritol + Diphosphate (R05633, EC 2.7.7.60). Catalysed by 2-C-methyl-D-erythritol 4-phosphate cytidylyltransferase: ispD (SBC2_16660).
Step 4: 4-(Cytidine 5'-diphospho)-2-C-methyl-D-erythritol => 2-Phospho-4-(cytidine 5'-diphospho)-2-C-methyl-D-erythritol. 4-(Cytidine 5'-diphospho)-2-C-methyl-D-erythritol + ATP <=> 2-Phospho-4-(cytidine 5'-diphospho)-2-C-methyl-D-erythritol + ADP (R05634, EC 2.7.1.148). Catalysed by 4-diphosphocytidyl-2-C-methyl-D-erythritol kinase: ispE (SBC2_03260).
Step 5: 2-Phospho-4-(cytidine 5'-diphospho)-2-C-methyl-D-erythritol => 2-C-Methyl-D-erythritol 2,4-cyclodiphosphate. 2-Phospho-4-(cytidine 5'-diphospho)-2-C-methyl-D-erythritol <=> 2-C-Methyl-D-erythritol 2,4-cyclodiphosphate + CMP (R05637, EC 4.6.1.12). Catalysed by 2-C-methyl-D-erythritol 2,4-cyclodiphosphate synthase: ispF (SBC2_16670).
Step 6: 2-C-Methyl-D-erythritol 2,4-cyclodiphosphate => 1-Hydroxy-2-methyl-2-butenyl 4-diphosphate. 2-C-Methyl-D-erythritol 2,4-cyclodiphosphate + 2 Reduced ferredoxin <=> 1-Hydroxy-2-methyl-2-butenyl 4-diphosphate + H2O + 2 Oxidized ferredoxin (R08689, EC 1.17.7.1). Catalysed by (E)-4-hydroxy-3-methylbut-2-enyl-diphosphate synthase: ispG (SBC2_20940). Alternatively: 1-Hydroxy-2-methyl-2-butenyl 4-diphosphate + H2O + Oxidized flavodoxin <=> 2-C-Methyl-D-erythritol 2,4-cyclodiphosphate + Reduced flavodoxin (R10859, EC 1.17.7.3). Catalysed by (E)-4-hydroxy-3-methylbut-2-enyl-diphosphate synthase: ispG.
Step 7: 1-Hydroxy-2-methyl-2-butenyl 4-diphosphate => Isopentenyl diphosphate. 1-Hydroxy-2-methyl-2-butenyl 4-diphosphate + 2 Reduced ferredoxin + 2 H+ <=> Isopentenyl diphosphate + 2 Oxidized ferredoxin + H2O (R05884, EC 1.17.7.4). Catalysed by 4-hydroxy-3-methylbut-2-en-1-yl diphosphate reductase: ispH_1 (SBC2_07660), ispH_2 (SBC2_70290).
Step 8: Isopentenyl diphosphate <=> Dimethylallyl diphosphate. Reaction R01123. No gene is listed for this step.

Reaction sequence 2 (genes listed for only part of it):
Step 1: Dimethylallyl diphosphate + Isopentenyl diphosphate => Geranyl diphosphate. Dimethylallyl diphosphate + Isopentenyl diphosphate <=> Diphosphate + Geranyl diphosphate (R01658, EC 2.5.1.1). Catalysed by farnesyl diphosphate synthase: ispA (SBC2_56890).
Step 2: Geranyl diphosphate + Isopentenyl diphosphate => trans,trans-Farnesyl diphosphate. Geranyl diphosphate + Isopentenyl diphosphate <=> Diphosphate + trans,trans-Farnesyl diphosphate (R02003, EC 2.5.1.10). Catalysed by farnesyl diphosphate synthase: ispA.
Step 3: trans,trans-Farnesyl diphosphate + Isopentenyl diphosphate => Geranylgeranyl diphosphate. Reaction R02061. No gene is listed for this step.

Further reactions:
  Acetyl-CoA <=> Acetoacetyl-CoA. 2 Acetyl-CoA <=> CoA + Acetoacetyl-CoA (R00238, EC 2.3.1.16, 2.3.1.9). Catalysed by acetyl-CoA C-acetyltransferase: thlA_1 (SBC2_01850), bktB_1 (SBC2_09090), fadA_2 (SBC2_18570), bktB_2 (SBC2_20660), phaA (SBC2_20710), fadI (SBC2_21980), pcaF_2 (SBC2_48890), fadA_3 (SBC2_48950), bktB_3 (SBC2_52180), thlA_2 (SBC2_68930).
  trans-Anhydromevalonate 5-phosphate => Isopentenyl phosphate. trans-Anhydromevalonate 5-phosphate <=> Isopentenyl phosphate + CO2 (R12895, EC 4.1.1.126). Catalysed by flavin prenyltransferase: ubiX_1 (SBC2_31620), ubiX_2 (SBC2_54350).
  1-Hydroxy-2-methyl-2-butenyl 4-diphosphate => Dimethylallyl diphosphate. Dimethylallyl diphosphate + 2 Oxidized ferredoxin + H2O <=> 1-Hydroxy-2-methyl-2-butenyl 4-diphosphate + 2 Reduced ferredoxin + 2 H+ (R08210, EC 1.17.7.4). Catalysed by 4-hydroxy-3-methylbut-2-en-1-yl diphosphate reductase: ispH_1, ispH_2.
  trans,trans-Farnesyl diphosphate => di-trans,poly-cis-Undecaprenyl diphosphate. trans,trans-Farnesyl diphosphate + 8 Isopentenyl diphosphate <=> di-trans,poly-cis-Undecaprenyl diphosphate + 8 Diphosphate (R06447, EC 2.5.1.31). Catalysed by undecaprenyl diphosphate synthase: ispU (SBC2_14540).
  trans,trans-Farnesyl diphosphate => all-trans-Octaprenyl diphosphate. trans,trans-Farnesyl diphosphate + 5 Isopentenyl diphosphate <=> all-trans-Octaprenyl diphosphate + 5 Diphosphate (R09248, EC 2.5.1.90). Catalysed by octaprenyl-diphosphate synthase: ispB (SBC2_30720).
  S-Farnesyl protein => Protein C-terminal S-farnesyl-L-cysteine. S-Farnesyl protein + H2O <=> Protein C-terminal S-farnesyl-L-cysteine + Peptide (R09845, EC 3.4.24.84). Catalysed by STE24 endopeptidase: htpX_2 (SBC2_26540).

Name of this pathway: Terpenoid backbone biosynthesis - Caballeronia sp. SBC2
KEGG pathway caba00900
Class: Metabolism > Metabolism of terpenoids and polyketides
